Gut microbiome atlas model msp_1839: Nicotinate and nicotinamide metabolism
Organism: unclassified Muribaculaceae (metagenomic species pangenome msp_1839)
16 reactions.
The model file names no subsystems; reactions are grouped by the subsystem or pathway that their identifiers have in BiGG, VMH, KEGG or MetaCyc, so a group may be only a fragment of its pathway.

reaction | equation | compartment | EC | gene rule | PMID
rxn00076: NAD+ phosphohydrolase | H2O + NAD => AMP + Nicotinamide ribonucleotide | cytosol | 3.6.1.22, 3.6.1.9 | - | -
rxn00105: ATP:nicotinamide-nucleotide adenylyltransferase | ATP + Nicotinamide ribonucleotide <=> NAD + PPi | cytosol | 2.7.7.1, 2.7.7.18 | - | -
rxn01669: Nicotinamide-D-ribonucleotide amidohydrolase | H2O + Nicotinamide ribonucleotide => NH3 + Nicotinate ribonucleotide | cytosol | 3.5.1.42 | - | -
rxn01265: Nicotinate D-ribonucleotide:pyrophosphate phosphoribosyltransferase | PPi + Nicotinate ribonucleotide <=> H+ + PRPP + Niacin | cytosol | 2.4.2.11 | - | -
rxn02402: Nicotinate-nucleotide:pyrophosphate phosphoribosyltransferase | CO2 + PPi + Nicotinate ribonucleotide <=> 2 H+ + PRPP + Quinolinate | cytosol | 2.4.2.19 | - | -
rxn01647: Nicotinate D-ribonucleoside:orthophosphate ribosyltransferase | Phosphate + Nicotinate D-ribonucleoside <=> Niacin + Ribose 1-phosphate | cytosol | 2.4.2.1 | - | -
rxn01646: N-Ribosylnicotinamide:orthophosphate ribosyltransferase | Phosphate + N-Ribosylnicotinamide <=> Nicotinamide + Ribose 1-phosphate | cytosol | 2.4.2.1 | - | -
rxn00938: Nicotinamide amidohydrolase | H2O + Nicotinamide => NH3 + Niacin | cytosol | 3.5.1.19 | - | -
rxn02155: ATP:nicotinamide-nucleotide adenylyltransferase | ATP + Nicotinate ribonucleotide <=> PPi + Deamido-NAD | cytosol | 2.7.7.1, 2.7.7.18 | - | -
rxn00190: Deamido-NAD+:L-glutamine amido-ligase (AMP-forming) | H2O + ATP + L-Glutamine + Deamido-NAD => NAD + PPi + AMP + L-Glutamate | cytosol | 6.3.5.1 | - | -
rxn02154: Deamino-NAD+ nucleotidohydrolase | H2O + Deamido-NAD => AMP + Nicotinate ribonucleotide | cytosol | 3.6.1.9, 3.6.1.22 | - | -
rxn02400: Nicotinate D-ribonucleotide phosphohydrolase | H2O + Nicotinate ribonucleotide => Phosphate + H+ + Nicotinate D-ribonucleoside | cytosol | 3.1.3.5 | - | -
rxn01670: Nicotinamide ribonucleotide phosphohydrolase | H2O + Nicotinamide ribonucleotide => Phosphate + H+ + N-Ribosylnicotinamide | cytosol | 3.1.3.5 | - | -
rxn00077: ATP:NAD+ 2'-phosphotransferase | ATP + NAD => NADP + ADP | cytosol | 2.7.1.23 | - | -
rxn00338: L-aspartate oxidase | O2 + L-Aspartate => H2O2 + H+ + Iminoaspartate | cytosol | 1.4.3.16 | - | -
rxn02988: quinolinate synthase | Glycerone-phosphate + Iminoaspartate => 2 H2O + Phosphate + H+ + Quinolinate | cytosol | 2.5.1.72 | - | -